Organism: Oryza alta
Source: MapMan bin assignment (PLAZA 5.0)

Factor (4):
GWHGAZTO019335, GWHGAZTO027623, GWHGAZTO070961, GWHGAZTO077484

Factor (5):
GWHGAZTO015350, GWHGAZTO048053, GWHGAZTO067226, GWHGAZTO094640, GWHGAZTO094641

Factor (4):
GWHGAZTO025064, GWHGAZTO030678, GWHGAZTO075090, GWHGAZTO080332

Factor (5):
GWHGAZTO065393, GWHGAZTO077092, GWHGAZTO013400, GWHGAZTO027230, GWHGAZTO062415

MapMan bin: Protein biosynthesis > organelle machinery > translation elongation
Identifier: 17.7.4
Parent bin: Protein biosynthesis > organelle machinery
Child terms with annotated genes: Protein biosynthesis > organelle machinery > translation elongation > elongation factor (EF-Tu) (4); Protein biosynthesis > organelle machinery > translation elongation > elongation factor (EF-Ts) (5); Protein biosynthesis > organelle machinery > translation elongation > elongation factor (EF-G) (4); Protein biosynthesis > organelle machinery > translation elongation > elongation factor (EF-P) (5)
